A KEGG organism pathway
Organism: Theropithecus gelada (gelada) (Eukaryotes > Animals > Mammals > Primates)
Derived from the reference map by orthology, which does not show that the pathway is active here.

Interactions and regulation (reference wiring, genes placed by orthology):
* Key: -> activation, -| inhibition, => induced expression, =| repressed expression, --- binding, -+- dissociation, ..> indirect effect, -/- lost interaction, ... state change.
* IGF1 -> IGF1R
* Progesterone is linked to PGR, AR and AURKA (relation type not given)
* AURKA -> CPEB1 group (CPEB1, CPEB3, CPEB2, CPEB4) (phosphorylation)
* PRKACG/PRKACB/PRKACA -| CDC25C (phosphorylation)
* CDC25C -> CDK1/112626501 [CDK1] (dephosphorylation)
* PLK1 -> CPEB1 group (phosphorylation)
* MOS -> MAP2K1 (phosphorylation)
* MOS -| PKMYT1 (phosphorylation)
* MAP2K1 -> MAPK3/MAPK1 (phosphorylation)
* MAPK3/MAPK1 -> RPS6KA2 group (RPS6KA2, RPS6KA1, RPS6KA6, RPS6KA3) (phosphorylation)
* RPS6KA2 group -> BUB1 (phosphorylation)
* RPS6KA2 group -| PKMYT1 (phosphorylation)
* PKMYT1 -| CDK1/112626501 [CDK1] (phosphorylation)
* BUB1 -> MAD2L1/MAD1L1/MAD2L2
* BUB1 ..> SGO1
* MAD2L1/MAD1L1/MAD2L2 -| ANAPC1 group (ANAPC1, ANAPC2, CDC27, ANAPC4, ANAPC5, CDC16, ANAPC7, CDC23, ANAPC10, ANAPC11, CDC26, ANAPC13, ANAPC15, ANAPC16) (phosphorylation)
* SGO1 --- the complex of PPP2R5C group (PPP2R5C, PPP2R5E, PPP2R5B, PPP2R5D, PPP2R5A, 112608673 [PPP2R5]) + PPP2R1A group (PPP2R1A, PPP2R1B, PPP2CB, PPP2CA)
* the complex of PPP2R5C group + PPP2R1A group -> REC8
* the complex of SPDYC group (SPDYC, SPDYE4, SPDYA, 112617475 [SPDY], 112610060 [SPDY], 112634294 [SPDY]) + CDK1/112626501 [CDK1] -> CDC25C (phosphorylation)
* CDK2 -> CDC25C (phosphorylation)
* CALM1 group (CALM1, CALM2, CALML6, CALML3, CALML5, CALML4, CALM3, 112631384 [CALM]) -> PPP3CC group (PPP3CC, PPP3CB, PPP3CA, PPP3R2, PPP3R1); CAMK2B group (CAMK2B, CAMK2G, CAMK2D, CAMK2A)
* PPP3CC group -> the complex of ANAPC1 group + CDC20 (dephosphorylation)
* the complex of ANAPC1 group + CDC20 -| PTTG2/PTTG1/112630069 [PTTG]; CCNB1 (ubiquitination)
* PTTG2/PTTG1/112630069 [PTTG] -| ESPL1
* ESPL1 -| REC8
* CAMK2B group -| FBXO43; CDC25C (phosphorylation)
* FBXO43 -| CDC20
* the complex of RBX1/CUL1/SKP1 + BTRC/FBXW11 -| FBXO5
* FBXO5 -| CDC20
* YWHAQ group (YWHAQ, YWHAZ, YWHAB, YWHAE, YWHAH, YWHAG) -+- CDC25C
* MAPK14 group (MAPK14, MAPK13, MAPK11, MAPK12) -> CDC25C (phosphorylation)
* PPP1CA group (PPP1CA, PPP1CB, PPP1CC, 112604670 [PPP1C]) -> CDC25C (dephosphorylation)
* the complex of RBX1/CUL1/SKP1 + BTRC/FBXW11 -| FBXO43
* the complex of CCNE2/CCNE1 + CDK2 -| ANAPC1 group (phosphorylation)
* PPP2R1A group -> FBXO43 (dephosphorylation)
* PLK1 -| FBXO43 (phosphorylation)
* the complex of RBX1/CUL1/SKP1 + BTRC/FBXW11 -| FBXO43
* the complex of ANAPC1 group + CDC20 -| CCNB2 (ubiquitination)
* the complex of CDK1/112626501 [CDK1] + CCNB2 -> SLK; CDC25C; CPEB1 group (phosphorylation)
* SLK -> PLK1 (phosphorylation)
* PLK1 -> CDC25C (phosphorylation)
* the complex of ANAPC1 group + CDC20 -| CCNB2; PTTG2/PTTG1/112630069 [PTTG] (ubiquitination)
* the complex of CCNB1 + CDK1/112626501 [CDK1] -| FBXO43 (phosphorylation)

Genes:
* IGF1 (112635504): insulin-like growth factor I isoform X1 [K05459]
* IGF1R (112628505): insulin-like growth factor 1 receptor isoform X1 [K05087; EC 2.7.10.1]
* PGR (112606185): progesterone receptor isoform X1 [K08556]
* AR (112615432): androgen receptor isoform X1 [K08557]
* ADCY1 (112620936): adenylate cyclase type 1 isoform X1 [K08041; EC 4.6.1.1]
* ADCY2 (112625956): adenylate cyclase type 2 [K08042; EC 4.6.1.1]
* ADCY3 (112604540): adenylate cyclase type 3 isoform X1 [K08043; EC 4.6.1.1]
* ADCY4 (112629482): adenylate cyclase type 4 [K08044; EC 4.6.1.1]
* ADCY5 (112618524): adenylate cyclase type 5 [K08045; EC 4.6.1.1]
* ADCY6 (112635149): adenylate cyclase type 6 [K08046; EC 4.6.1.1]
* ADCY7 (112613998): adenylate cyclase type 7 isoform X1 [K08047; EC 4.6.1.1]
* ADCY8 (112630332): adenylate cyclase type 8 isoform X1 [K08048; EC 4.6.1.1]
* ADCY9 (112614524): adenylate cyclase type 9 [K08049; EC 4.6.1.1]
* PRKACG (112608183): cAMP-dependent protein kinase catalytic subunit gamma [K04345; EC 2.7.11.11]
* PRKACB (112618864): cAMP-dependent protein kinase catalytic subunit beta isoform X1 [K04345; EC 2.7.11.11]
* PRKACA (112612552): cAMP-dependent protein kinase catalytic subunit alpha isoform X1 [K04345; EC 2.7.11.11]
* AURKA (112632728): aurora kinase A isoform X1 [K11481; EC 2.7.11.1]
* CPEB1 (112628619): cytoplasmic polyadenylation element-binding protein 1 isoform X1 [K02602]
* CPEB3 (112632201): cytoplasmic polyadenylation element-binding protein 3 isoform X1 [K02602]
* CPEB2 (112625262): cytoplasmic polyadenylation element-binding protein 2 isoform X1 [K02602]
* CPEB4 (112626504): cytoplasmic polyadenylation element-binding protein 4 isoform X1 [K02602]
* MOS (112630670): proto-oncogene serine/threonine-protein kinase mos [K04367; EC 2.7.11.1]
* MAP2K1 (112627624): dual specificity mitogen-activated protein kinase kinase 1 isoform X1 [K04368; EC 2.7.12.2]
* MAPK3 (112614214): mitogen-activated protein kinase 3 isoform X1 [K04371; EC 2.7.11.24]
* MAPK1 (112632792): mitogen-activated protein kinase 1 isoform X1 [K04371; EC 2.7.11.24]
* RPS6KA2 (112622271): ribosomal protein S6 kinase alpha-2 isoform X1 [K04373; EC 2.7.11.1]
* RPS6KA1 (112630760): ribosomal protein S6 kinase alpha-1 isoform X1 [K04373; EC 2.7.11.1]
* RPS6KA6 (112615705): ribosomal protein S6 kinase alpha-6 [K04373; EC 2.7.11.1]
* RPS6KA3 (112616634): ribosomal protein S6 kinase alpha-3 isoform X1 [K04373; EC 2.7.11.1]
* PKMYT1 (112613993): membrane-associated tyrosine- and threonine-specific cdc2-inhibitory kinase isoform X1 [K06633; EC 2.7.11.1]
* YWHAQ (112636937): 14-3-3 protein theta isoform X1 [K16197]
* YWHAZ (112630759): 14-3-3 protein zeta/delta [K16197]
* YWHAB (112632736): 14-3-3 protein beta/alpha isoform X1 [K16197]
* YWHAE (112609727): 14-3-3 protein epsilon [K06630]
* YWHAH (112632722): 14-3-3 protein eta isoform X1 [K16198]
* YWHAG (112620376): 14-3-3 protein gamma [K16198]
* SPDYC (112606958): speedy protein C [K08694]
* SPDYE4 (112609802): speedy protein E4 isoform X1 [K08694]
* 112617475: speedy protein E2-like [K08694]
* SPDYA (112605074): speedy protein A [K08694]
* 112610060: speedy protein E5 isoform X1 [K08694]
* 112634294: putative speedy protein E7 [K08694]
* CDK1 (112632151): cyclin-dependent kinase 1 isoform X1 [K02087; EC 2.7.11.22, 2.7.11.23]
* 112626501: cyclin-dependent kinase 1-like isoform X1 [K02087; EC 2.7.11.22, 2.7.11.23]
* CDK2 (112633979): cyclin-dependent kinase 2 isoform X1 [K02206; EC 2.7.11.22]
* MAPK14 (112622701): mitogen-activated protein kinase 14 isoform X1 [K04441; EC 2.7.11.24]
* MAPK13 (112623522): mitogen-activated protein kinase 13 isoform X1 [K04441; EC 2.7.11.24]
* MAPK11 (112633066): mitogen-activated protein kinase 11 [K04441; EC 2.7.11.24]
* MAPK12 (112633654): mitogen-activated protein kinase 12 isoform X1 [K04441; EC 2.7.11.24]
* PPP1CA (112606994): serine/threonine-protein phosphatase PP1-alpha catalytic subunit isoform X1 [K06269; EC 3.1.3.16]
* PPP1CB (112636950): serine/threonine-protein phosphatase PP1-beta catalytic subunit isoform X1 [K06269; EC 3.1.3.16]
* 112604670: serine/threonine-protein phosphatase PP1-gamma catalytic subunit [K06269; EC 3.1.3.16]
* PPP1CC (112634287): serine/threonine-protein phosphatase PP1-gamma catalytic subunit [K06269; EC 3.1.3.16]
* SLK (112631485): STE20-like serine/threonine-protein kinase isoform X1 [K08836; EC 2.7.11.1]
* PLK1 (112614583): serine/threonine-protein kinase PLK1 isoform X1 [K06631; EC 2.7.11.21]
* CDC25C (112625735): M-phase inducer phosphatase 3 isoform X1 [K05867; EC 3.1.3.48]
* CCNB2 (112627365): G2/mitotic-specific cyclin-B2 [K21770]
* RBX1 (112633503): E3 ubiquitin-protein ligase RBX1 isoform X1 [K03868; EC 2.3.2.32]
* CUL1 (112620234): cullin-1 isoform X1 [K03347]
* SKP1 (112626075): S-phase kinase-associated protein 1 isoform X1 [K03094]
* BTRC (112631652): F-box/WD repeat-containing protein 1A isoform X1 [K03362]
* FBXW11 (112626354): F-box/WD repeat-containing protein 11 isoform X1 [K03362]
* FBXO5 (112622805): F-box only protein 5 isoform X1 [K10292]
* ANAPC1 (112605325): anaphase-promoting complex subunit 1 [K03348]
* ANAPC2 (112608747): anaphase-promoting complex subunit 2 [K03349]
* CDC27 (112609194): cell division cycle protein 27 homolog isoform X1 [K03350]
* ANAPC4 (112625337): anaphase-promoting complex subunit 4 [K03351]
* ANAPC5 (112634153): anaphase-promoting complex subunit 5 isoform X1 [K03352]
* CDC16 (112610825): cell division cycle protein 16 homolog isoform X1 [K03353]
* ANAPC7 (112634848): anaphase-promoting complex subunit 7 isoform X1 [K03354]
* CDC23 (112626681): cell division cycle protein 23 homolog [K03355]
* ANAPC10 (112624259): anaphase-promoting complex subunit 10 isoform X1 [K03357]
* ANAPC11 (112609427): anaphase-promoting complex subunit 11 [K03358]
* CDC26 (112608480): anaphase-promoting complex subunit CDC26 isoform X1 [K03359]
* ANAPC13 (112618211): anaphase-promoting complex subunit 13 [K12456]
* ANAPC15 (112606440): anaphase-promoting complex subunit 15 isoform X1 [K25228]
* ANAPC16 (112631168): anaphase-promoting complex subunit 16 [K25229]
* CDC20 (112606422): cell division cycle protein 20 homolog [K03363]
* FBXO43 (112630186): LOW QUALITY PROTEIN: F-box only protein 43 [K10318]
* 112630069: LOW QUALITY PROTEIN: putative pituitary tumor-transforming gene 3 protein [K06635]
* PTTG2 (112624468): LOW QUALITY PROTEIN: securin-2 [K06635]
* PTTG1 (112626120): securin isoform X1 [K06635]
* ESPL1 (112634147): separin [K02365; EC 3.4.22.49]
* REC8 (112629309): meiotic recombination protein REC8 homolog [K13054]
* STAG3 (112620356): cohesin subunit SA-3 isoform X1 [K13055]
* SMC1A (112615749): structural maintenance of chromosomes protein 1A isoform X1 [K06636]
* SMC1B (112633011): structural maintenance of chromosomes protein 1B isoform X1 [K06636]
* SMC3 (112631740): structural maintenance of chromosomes protein 3 [K06669]
* CCNB1 (112625921): G2/mitotic-specific cyclin-B1 isoform X1 [K05868]
* BUB1 (112604873): mitotic checkpoint serine/threonine-protein kinase BUB1 isoform X1 [K02178; EC 2.7.11.1]
* MAD2L1 (112625304): mitotic spindle assembly checkpoint protein MAD2A isoform X1 [K02537]
* MAD2L2 (112634401): mitotic spindle assembly checkpoint protein MAD2B isoform X1 [K13728]
* MAD1L1 (112620364): mitotic spindle assembly checkpoint protein MAD1 isoform X1 [K06679]
* CCNE2 (112629797): G1/S-specific cyclin-E2 isoform X1 [K06626]
* CCNE1 (112612586): G1/S-specific cyclin-E1 isoform X1 [K06626]
* SGO1 (112618867): shugoshin 1 isoform X1 [K11580]
* PPP2R5C (112628490): serine/threonine-protein phosphatase 2A 56 kDa regulatory subunit gamma isoform isoform X1 [K11584]
* PPP2R5E (112628689): serine/threonine-protein phosphatase 2A 56 kDa regulatory subunit epsilon isoform isoform X1 [K11584]
* PPP2R5B (112606924): serine/threonine-protein phosphatase 2A 56 kDa regulatory subunit beta isoform [K11584]
* PPP2R5D (112622326): serine/threonine-protein phosphatase 2A 56 kDa regulatory subunit delta isoform isoform X1 [K11584]
* 112608673: serine/threonine-protein phosphatase 2A regulatory subunit B' [K11584]
* PPP2R5A (112634244): serine/threonine-protein phosphatase 2A 56 kDa regulatory subunit alpha isoform [K11584]
* PPP2R1A (112612082): serine/threonine-protein phosphatase 2A 65 kDa regulatory subunit A alpha isoform isoform X1 [K03456]
* PPP2R1B (112605718): serine/threonine-protein phosphatase 2A 65 kDa regulatory subunit A beta isoform isoform X1 [K03456]
* PPP2CB (112630018): serine/threonine-protein phosphatase 2A catalytic subunit beta isoform [K04382; EC 3.1.3.16]
* PPP2CA (112626074): serine/threonine-protein phosphatase 2A catalytic subunit alpha isoform isoform X1 [K04382; EC 3.1.3.16]
* PLCZ1 (112634666): 1-phosphatidylinositol 4,5-bisphosphate phosphodiesterase zeta-1 isoform X1 [K05861; EC 3.1.4.11]
* ITPR1 (112618470): inositol 1,4,5-trisphosphate receptor type 1 [K04958]
* ITPR2 (112634518): inositol 1,4,5-trisphosphate receptor type 2 [K04959]
* ITPR3 (112622816): inositol 1,4,5-trisphosphate receptor type 3 [K04960]
* CALM1 (112628492): calmodulin-1 isoform X1 [K02183]
* CALM2 (112636897): calmodulin-2 isoform X1 [K02183]
* CALML6 (112609174): calmodulin-like protein 6 isoform X1 [K02183]
* 112631384: calmodulin [K02183]
* CALML3 (112631589): calmodulin-like protein 3 [K02183]
* CALML5 (112631867): calmodulin-like protein 5 [K02183]
* CALML4 (112627411): LOW QUALITY PROTEIN: calmodulin-like protein 4 [K02183]
* CALM3 (112612423): calmodulin-3 isoform X1 [K02183]
* PPP3CC (112630471): serine/threonine-protein phosphatase 2B catalytic subunit gamma isoform isoform X1 [K04348; EC 3.1.3.16]
* PPP3CB (112631469): serine/threonine-protein phosphatase 2B catalytic subunit beta isoform isoform X1 [K04348; EC 3.1.3.16]
* PPP3CA (112624557): serine/threonine-protein phosphatase 2B catalytic subunit alpha isoform isoform X1 [K04348; EC 3.1.3.16]
* PPP3R2 (112608621): calcineurin subunit B type 2 [K06268]
* PPP3R1 (112604751): calcineurin subunit B type 1 isoform X1 [K06268]
* CAMK2B (112621751): calcium/calmodulin-dependent protein kinase type II subunit beta isoform X1 [K04515; EC 2.7.11.17]
* CAMK2G (112631191): calcium/calmodulin-dependent protein kinase type II subunit gamma isoform X1 [K04515; EC 2.7.11.17]
* CAMK2D (112624412): calcium/calmodulin-dependent protein kinase type II subunit delta isoform X1 [K04515; EC 2.7.11.17]
* CAMK2A (112625819): calcium/calmodulin-dependent protein kinase type II subunit alpha isoform X1 [K04515; EC 2.7.11.17]

Compounds on the reference map, across all species:
Calcium cation; Progesterone; 3',5'-Cyclic AMP; D-myo-Inositol 1,4,5-trisphosphate

The pathway described above: Oocyte meiosis - Theropithecus gelada (gelada)
KEGG pathway tge04114
Class: Cellular Processes > Cell growth and death

During meiosis, a single round of DNA replication is followed by two rounds of chromosome segregation, called meiosis I and meiosis II. At meiosis I, homologous chromosomes recombine and then segregate to opposite poles, while the sister chromatids segregate from each other at meoisis II. In vertebrates, immature oocytes are arrested at the PI (prophase of meiosis I). The resumption of meiosis is stimulated by progesterone, which carries the oocyte through two consecutive M-phases (MI and MII) to a second arrest at MII. The key activity driving meiotic progression is the MPF (maturation-promoting factor), a heterodimer of CDC2 (cell division cycle 2 kinase) and cyclin B. In PI-arrested oocytes, MPF is initially inactive and is activated by the dual-specificity CDC25C phosphatase as the result of new synthesis of Mos induced by progesterone. MPF activation mediates the transition from the PI arrest to MI. The subsequent decrease in MPF levels, required to exit from MI into interkinesis, is induced by a negative feedback loop, where CDC2 brings about the activation of the APC (anaphase-promoting complex), which mediates destruction of cyclin B. Re-activation of MPF for MII requires re-accumulation of high levels of cyclin B as well as the inactivation of the APC by newly synthesized Emi2 and other components of the CSF (cytostatic factor), such as cyclin E or high levels of Mos. CSF antagonizes the ubiquitin ligase activity of the APC, preventing cyclin B destruction and meiotic exit until fertilization occurs. Fertilization triggers a transient increase in cytosolic free Ca2+, which leads to CSF inactivation and cyclin B destruction through the APC. Then eggs are released from MII into the first embryonic cell cycle.

Related pathways:
* MAPK signaling pathway; Ubiquitin mediated proteolysis; Progesterone-mediated oocyte maturation
